Folate biosynthesis in unclassified Clostridium (metagenomic species pangenome msp_1677)
Subsystem of Gut microbiome atlas model msp_1677, a genome-scale metabolic model of unclassified Clostridium (metagenomic species pangenome msp_1677). It holds 15 reactions.
The model file names no subsystems; reactions are grouped by the subsystem or pathway that their identifiers have in BiGG, VMH, KEGG or MetaCyc, so a group may be only a fragment of its pathway.

1. GTP 7,8-8,9-dihydrolase, EC 3.5.4.16
   H2O + GTP → Formamidopyrimidine nucleoside triphosphate  (cytosol)

2. Formamidopyrimidine nucleoside triphosphate 7,8-8,9-dihydrolase, EC 3.5.4.16
   H2O + Formamidopyrimidine nucleoside triphosphate ⇌ Formate + H+ + 2,5-Diaminopyrimidine nucleoside triphosphate  (cytosol)

3. GTP 7,8-8,9-dihydrolase, EC 3.5.4.16, 6.-.-.-
   2,5-Diaminopyrimidine nucleoside triphosphate ⇌ 2,5-Diamino-6-(5'-triphosphoryl-3',4'-trihydroxy-2'-oxopentyl)- amino-4-oxopyrimidine  (cytosol)

4. 2-Amino-4-hydroxy-6-(erythro-1,2,3-trihydroxypropyl), EC 3.5.4.16
   2,5-Diamino-6-(5'-triphosphoryl-3',4'-trihydroxy-2'-oxopentyl)- amino-4-oxopyrimidine → H2O + 7,8-Dihydroneopterin 3'-triphosphate  (cytosol)

5. 2-Amino-4-hydroxy-6-(erythro-1,2,3-trihydroxypropyl), EC 4.2.3.12
   7,8-Dihydroneopterin 3'-triphosphate ⇌ H+ + Triphosphate + 6-Pyruvoyltetrahydropterin  (cytosol)

6. 2-Amino-4-hydroxy-6-(erythro-1,2,3-trihydroxypropyl), EC 3.1.3.1
   3 H2O + 7,8-Dihydroneopterin 3'-triphosphate → 3 Phosphate + 3 H+ + Dihydroneopterin  (cytosol)

7. 2-Amino-4-hydroxy-6-(D-erythro-1,2,3-trihydroxypropyl)-7,8-, EC 4.1.2.25
   Dihydroneopterin ⇌ Glycolaldehyde + 6-hydroxymethyl dihydropterin  (cytosol)

8. 2-Amino-4-hydroxy-6-hydroxymethyl-7,8-dihydropteridine:4-, EC 2.5.1.15
   ABEE + 6-hydroxymethyl dihydropterin → H2O + Dihydropteroate  (cytosol)

9. 7,8-dihydropteroate:L-glutamate ligase (ADP-forming), EC 6.3.2.12, 6.3.2.17
   ATP + L-Glutamate + Dihydropteroate → ADP + Phosphate + H+ + Dihydrofolate  (cytosol)

10. ATP:2-amino-4-hydroxy-6-hydroxymethyl-7,8-dihydropteridine, EC 2.7.6.3
   ATP + 6-hydroxymethyl dihydropterin → AMP + 2-Amino-4-hydroxy-6-hydroxymethyl-7-8-dihydropteridinediphosphate  (cytosol)

11. 2-Amino-4-hydroxy-6-hydroxymethyl-7,8-dihydropteridine-, EC 2.5.1.15
   ABEE + 2-Amino-4-hydroxy-6-hydroxymethyl-7-8-dihydropteridinediphosphate → PPi + Dihydropteroate  (cytosol)

12. Dihydroneopterin triphosphate pyrophosphatase, EC 3.6.1.-
   H2O + 7,8-Dihydroneopterin 3'-triphosphate → PPi + Dihydroneopterin phosphate  (cytosol)

13. chorismate:L-glutamine aminotransferase, EC 2.6.1.85
   L-Glutamine + Chorismate → L-Glutamate + ADC  (cytosol)

14. Tetrahydrofolate:L-glutamate gamma-ligase (ADP-forming), EC 6.3.2.17
   ATP + L-Glutamate + Tetrahydrofolate → ADP + Phosphate + H+ + THF-L-glutamate  (cytosol)

15. 4-amino-4-deoxychorismate pyruvate-lyase, EC 4.1.3.38
   ADC → Pyruvate + H+ + ABEE  (cytosol)